L-threonine degradation via oxydo-reductase pathway in Phycicoccus elongatus Lp2

Class: Amino-acid degradation. Proteins placed by automatic annotation (unreviewed entries).

Sub-pathway: glycine from L-threonine
Step 2 of 2: glycine C-acetyltransferase (EC 2.3.1.29). Genes: kbl (BN10_580030, N0E3X9)
  glycine + acetyl-CoA = (2S)-2-amino-3-oxobutanoate + CoA [RHEA:20736]
